Coenzyme A biosynthesis in Marinobacterium marinum

Class: Cofactor biosynthesis. Proteins placed by automatic annotation (unreviewed entries).

Sub-pathway: CoA from (R)-pantothenate
Step 1 of 5: pantothenate kinase (EC 2.7.1.33). Genes: coaX (H1S06_04415, A0A7W1WWR0)
  (R)-pantothenate + ATP = (R)-4'-phosphopantothenate + ADP + H(+) [RHEA:16373]
Step 3 of 5: phosphopantothenoylcysteine decarboxylase (EC 4.1.1.36); phosphopantothenate--cysteine ligase (CTP) (EC 6.3.2.5). Genes: coaBC (H1S06_14490, A0A7W2ADH5)
  N-[(R)-4-phosphopantothenoyl]-L-cysteine + H(+) = (R)-4'-phosphopantetheine + CO2 [RHEA:16793]
  (R)-4'-phosphopantothenate + L-cysteine + CTP = N-[(R)-4-phosphopantothenoyl]-L-cysteine + CMP + diphosphate + H(+) [RHEA:19397]
Step 4 of 5: pantetheine-phosphate adenylyltransferase (EC 2.7.7.3). Genes: coaD (H1S06_14575, A0A7W2ADH3)
  (R)-4'-phosphopantetheine + ATP + H(+) = 3'-dephospho-CoA + diphosphate [RHEA:19801]
Step 5 of 5: dephospho-CoA kinase (EC 2.7.1.24). Genes: coaE (H1S06_02875, A0A7W1WW42)
  3'-dephospho-CoA + ATP = ADP + CoA + H(+) [RHEA:18245]
